Pyrimidine metabolism in [Clostridium] bolteae (metagenomic species pangenome msp_0009)
Subsystem of Gut microbiome atlas model msp_0009, a genome-scale metabolic model of [Clostridium] bolteae (metagenomic species pangenome msp_0009). It holds 60 reactions.
The model file names no subsystems; reactions are grouped by the subsystem or pathway that their identifiers have in BiGG, VMH, KEGG or MetaCyc, so a group may be only a fragment of its pathway.

reaction | equation | compartment | EC | gene rule | PMID
UDPglucose pyrophosphohydrolase | H2O + UDP-glucose → Glucose-1-phosphate + UMP | cytosol | 3.6.1.8, 3.6.1.9, 3.6.1.45 | - | -
ATP:nucleoside-phosphate phosphotransferase | ATP + UMP ⇌ ADP + UDP | cytosol | 2.7.4.4, 2.7.4.14, 2.7.4.22, 2.7.4.- | - | -
Uridine 5'-monophosphate phosphohydrolase | H2O + UMP → Phosphate + H+ + Uridine | cytosol | 3.1.3.5, 3.1.3.5 | - | -
ATP:uridine 5'-phosphotransferase | ATP + Uridine → ADP + UMP | cytosol | 2.7.1.48 | - | -
Orotidine-5'-phosphate carboxy-lyase | H+ + Orotidylic acid ⇌ CO2 + UMP | cytosol | 4.1.1.23 | - | -
UTP:uridine 5'-phosphotransferase | UTP + Uridine → UDP + UMP | cytosol | 2.7.1.48 | - | -
GTP:uridine 5'-phosphotransferase | GTP + Uridine → GDP + UMP | cytosol | 2.7.1.48 | - | -
ITP:uridine 5'-phosphotransferase | ITP + Uridine → IDP + UMP | cytosol | 2.7.1.48 | - | -
Uridine ribohydrolase | H2O + Uridine ⇌ Uracil + D-Ribose | cytosol | 3.2.2.3, 3.2.2.8 | - | -
UMP:pyrophosphate phosphoribosyltransferase | Uracil + PRPP → PPi + UMP | cytosol | 2.4.2.9 | - | -
5,6-Dihydrouracil:NAD+ oxidoreductase | NADH + H+ + Uracil → NAD + Hydrouracil | cytosol | 1.3.1.1 | - | -
5,6-Dihydrouracil amidohydrolase | H2O + Hydrouracil → H+ + 3-Ureidopropanoate | cytosol | 3.5.2.2 | - | -
N-Carbamoyl-beta-alanine amidohydrolase | H2O + 2 H+ + 3-Ureidopropanoate → CO2 + NH3 + beta-Alanine | cytosol | 3.5.1.6 | - | -
Uracil hydro-lyase (adding D-ribose 5-phosphate) | Uracil + ribose-5-phosphate → H2O + Pseudouridine 5'-phosphate | cytosol | 4.2.1.70 | - | -
Uridine:orthophosphate ribosyltransferase | Phosphate + H+ + Uridine ⇌ Uracil + Ribose 1-phosphate | cytosol | 2.4.2.2, 2.4.2.3 | - | -
deoxyuridine:orthophosphate 2-deoxy-D-ribosyltransferase | Phosphate + H+ + Deoxyuridine ⇌ Uracil + deoxyribose-1-phosphate | cytosol | 2.4.2.1, 2.4.2.4, 2.4.2.23, 2.4.2.2 | - | -
Thymidine:orthophosphate deoxyribosyltransferase | Phosphate + H+ + Thymidine ⇌ Thymine + deoxyribose-1-phosphate | cytosol | 2.4.2.4 | - | -
5,6-Dihydrothymine:NAD+ oxidoreductase | NADH + H+ + Thymine → NAD + Dihydrothymine | cytosol | 1.3.1.1 | - | -
5,6-Dihydrothymine amidohydrolase | H2O + Dihydrothymine → H+ + 3-Ureidoisobutyrate | cytosol | 3.5.2.2 | - | -
3-Ureidoisobutyrate amidohydrolase | H2O + 2 H+ + 3-Ureidoisobutyrate → CO2 + NH3 + 3-Aminoisobutanoate | cytosol | 3.5.1.6 | - | -
Cytidine:orthophosphate alpha-D-ribosyltransferase | Phosphate + H+ + Cytidine ⇌ Cytosine + Ribose 1-phosphate | cytosol | 2.4.2.2 | - | -
Cytidine-5'-monophosphate phosphoribo(deoxyribo)hydrolase | H2O + CMP ⇌ ribose-5-phosphate + Cytosine | cytosol | 3.2.2.10 | - | -
Cytidine ribohydrolase | H2O + Cytidine ⇌ D-Ribose + Cytosine | cytosol | 3.2.2.8 | - | -
dGTP:uridine 5'-phosphotransferase | dGTP + Uridine → UMP + dGDP | cytosol | 2.7.1.48 | - | -
dUTP:uridine 5'-phosphotransferase | Uridine + dUTP → UMP + dUDP | cytosol | 2.7.1.48 | - | -
ATP:dTMP phosphotransferase | ATP + dUMP ⇌ ADP + dUDP | cytosol | 2.7.4.4, 2.7.4.9 | - | -
Cytidine-5'-monophosphate phosphohydrolase | H2O + CMP → Phosphate + H+ + Cytidine | cytosol | 3.1.3.5, 3.1.3.5 | - | -
ATP:cytidine 5'-phosphotransferase | ATP + Cytidine → ADP + CMP | cytosol | 2.7.1.48 | - | -
UTP:cytidine 5'-phosphotransferase | UTP + Cytidine → UDP + CMP | cytosol | 2.7.1.48 | - | -
GTP:cytidine 5'-phosphotransferase | GTP + Cytidine → GDP + CMP | cytosol | 2.7.1.48 | - | -
ITP:cytidine 5'-phosphotransferase | ITP + Cytidine → CMP + IDP | cytosol | 2.7.1.48 | - | -
Cytidine aminohydrolase | H2O + H+ + Cytidine → NH3 + Uridine | cytosol | 3.5.4.5 | - | -
dGTP:cytidine 5'-phosphotransferase | dGTP + Cytidine → CMP + dGDP | cytosol | 2.7.1.48 | - | -
dUTP:cytidine 5'-phosphotransferase | dUTP + Cytidine → CMP + dUDP | cytosol | 2.7.1.48 | - | -
ATP:CMP phosphotransferase | ATP + CMP ⇌ ADP + CDP | cytosol | 2.7.4.14 | - | -
Carbon-dioxide:L-glutamine amido-ligase (ADP-forming, | H2O + 2 ATP + L-Glutamine + H2CO3 → 2 ADP + Phosphate + L-Glutamate + H+ + Carbamoylphosphate | cytosol | 6.3.5.5 | - | -
Carbamoyl-phosphate:L-aspartate carbamoyltransferase | L-Aspartate + Carbamoylphosphate → Phosphate + 2 H+ + N-Carbamoyl-L-aspartate | cytosol | 2.1.3.2 | - | -
(S)-Dihydroorotate amidohydrolase | H2O + S-Dihydroorotate ⇌ H+ + N-Carbamoyl-L-aspartate | cytosol | 3.5.2.3 | - | -
P1,P4-Bis(5'-nucleosyl)-tetraphosphate nucleotidohydrolase | H2O + UppppU → UTP + UMP | cytosol | 3.6.1.17 | - | -
UTP:ammonia ligase(ADP-forming) | ATP + NH3 + UTP ⇌ ADP + Phosphate + CTP + 2 H+ | cytosol | 6.3.4.2 | - | -
CTP pyrophosphohydrolase | H2O + CTP → PPi + CMP | cytosol | 3.6.1.8 | - | -
CTP aminohydrolase | H2O + CTP + H+ → NH3 + UTP | cytosol | 3.5.4.13 | - | -
UTP:ammonia ligase(ADP-forming) | H2O + ATP + L-Glutamine + UTP → ADP + Phosphate + L-Glutamate + CTP + 2 H+ | cytosol | 6.3.4.2 | - | -
Uridine triphosphate pyrophosphohydrolase | H2O + UTP → PPi + UMP | cytosol | 3.6.1.8, 3.6.1.19 | - | -
Ribonucleotide reductase: UTP | UTP + trdrd → H2O + dUTP + trdox | cytosol | 1.17.4.2 | - | -
dUTP nucleotidohydrolase | H2O + dUTP → PPi + dUMP | cytosol | 3.6.1.19, 3.6.1.23 | - | -
5'-nucleotidase (dUMP) | H2O + dUMP → Phosphate + H+ + Deoxyuridine | cytosol | 3.1.3.5, 3.1.3.5 | - | -
ATP:deoxyuridine 5'-phosphotransferase | ATP + Deoxyuridine → ADP + dUMP | cytosol | 2.7.1.21 | - | -
ATP:dTMP phosphotransferase | ATP + dTMP ⇌ ADP + dTDP | cytosol | 2.7.4.12, 2.7.4.9 | - | -
Deoxycytidine aminohydrolase | H2O + H+ + Deoxycytidine → NH3 + Deoxyuridine | cytosol | 3.5.4.14, 3.5.4.5 | - | -
ATP:pseudouridine 5'-phosphotransferase | ATP + Pseudouridine → ADP + Pseudouridine 5'-phosphate | cytosol | 2.7.1.83 | - | -
2',3'-Cyclic UMP 3'-nucleotidohydrolase | H2O + 2',3'-Cyclic UMP → 3'-UMP | cytosol | 3.1.4.16 | - | -
Uridine 3'-monophosphate phosphohydrolase | H2O + 3'-UMP → Phosphate + H+ + Uridine | cytosol | 3.1.3.6 | - | -
2',3'-Cyclic CMP 3'-nucleotidohydrolase | H2O + 2',3'-Cyclic CMP → 3'-CMP | cytosol | 3.1.4.16 | - | -
Cytidine 3'-phosphate phosphohydrolase | H2O + 3'-CMP → Phosphate + H+ + Cytidine | cytosol | 3.1.3.6 | - | -
TRDR | NADP + trdrd → NADPH + H+ + trdox | cytosol | 1.6.4.5, 1.8.1.9 | - | -
2'-Deoxyuridine 5'-diphosphate:oxidized-thioredoxin | UDP + trdrd → H2O + dUDP + trdox | cytosol | 1.17.4.1 | - | -
(S)-Dihydroorotate:oxygen oxidoreductase | O2 + S-Dihydroorotate → H2O2 + Orotate | cytosol | 1.3.3.1, 1.3.99.11 | - | -
(S)-Dihydroorotate:(acceptor) oxidoreductase | NADH + H+ + Orotate → NAD + S-Dihydroorotate | cytosol | 1.3.1.14, 1.3.99.11, 1.3.3.2 | - | -
Orotidine-5'-phosphate:pyrophosphate phosphoribosyltransferase | PRPP + Orotate → PPi + Orotidylic acid | cytosol | 2.4.2.10 | - | -